Organism: Paracoccus shanxieyensis. Proteins placed by automatic annotation (unreviewed entries).

Sub-pathway: (R)-pantoate from 3-methyl-2-oxobutanoate
Step 1 of 2: 3-methyl-2-oxobutanoate hydroxymethyltransferase (EC 2.1.2.11). Genes: panB (GL284_14680, A0A6L6IYF0)
  (6R)-5,10-methylene-5,6,7,8-tetrahydrofolate + 3-methyl-2-oxobutanoate + H2O = 2-dehydropantoate + (6S)-5,6,7,8-tetrahydrofolate [RHEA:11824]

Sub-pathway: (R)-pantothenate from (R)-pantoate and beta-alanine
Step 1 of 1: pantoate--beta-alanine ligase (AMP-forming) (EC 6.3.2.1). Genes: panC (GL284_14685, A0A6L6J444)
  (R)-pantoate + beta-alanine + ATP = (R)-pantothenate + AMP + diphosphate + H(+) [RHEA:10912]

Pathway: (R)-pantothenate biosynthesis (cofactor biosynthesis) in Paracoccus shanxieyensis.
